Flp/Tad pili in Anaerobutyricum hallii EH1

Genome GCF_900209925.1 (Clostridia); 3 of 12 orthologous groups present.

- CpaF, Flp/Tad pilus assembly ATPase CpaF/TadA (COG4962): EHLA_RS15470 (WP_242970746.1, 418 aa)
- TadB, Flp/Tad pilus assembly platform protein TadB (COG4965): EHLA_RS15465 (WP_123864879.1, 240 aa)
- TadC, Flp/Tad pilus assembly platform protein TadC (COG2064): EHLA_RS15460 (WP_096241441.1, 454 aa)
Not found in this genome: CpaA (COG4960), CpaB (COG3745), CpaC (COG4964), CpaE (COG4963), Flp (COG3847), RcpB (COG6008), TadD (COG5010), TadE (COG4961), TadF (COG6007)
